A KEGG organism pathway
Organism: Streptococcus urinalis (Prokaryotes > Bacteria > Bacilli > Streptococcus)
Derived from the reference map by orthology, which does not show that the pathway is active here.

## Reactions
  Phosphatidate => CDP-diacylglycerol. CTP + Phosphatidate <=> Diphosphate + CDP-diacylglycerol (R01799, EC 2.7.7.41). Catalysed by phosphatidate cytidylyltransferase: cdsA (NCTC13766_01900).
  1,2-Diacyl-sn-glycerol => Phosphatidate. ATP + 1,2-Diacyl-sn-glycerol <=> ADP + Phosphatidate (R02240, EC 2.7.1.107). Catalysed by diacylglycerol kinase (ATP): dagK_1 (NCTC13766_00873).
  sn-Glycero-3-phosphocholine => sn-Glycerol 3-phosphate + Choline. sn-Glycero-3-phosphocholine + H2O <=> Choline + sn-Glycerol 3-phosphate (R01030, EC 3.1.4.46). Catalysed by glycerophosphoryl diester phosphodiesterase: ugpQ (NCTC13766_01440).
  sn-Glycerol 3-phosphate <=> Glycerone phosphate. sn-Glycerol 3-phosphate + NAD+ <=> Glycerone phosphate + NADH + H+ (R00842, EC 1.1.1.94). Catalysed by glycerol-3-phosphate dehydrogenase (NAD(P)+): gpsA (NCTC13766_00137).
  1-Acyl-sn-glycerol 3-phosphate => Phosphatidate. Phosphatidate + CoA <=> 1-Acyl-sn-glycerol 3-phosphate + Acyl-CoA (R02241, EC 2.3.1.51). Catalysed by 1-acyl-sn-glycerol-3-phosphate acyltransferase: plsC (NCTC13766_00595).
  sn-Glycerol 3-phosphate <=> Glycerone phosphate. sn-Glycerol 3-phosphate + NADP+ <=> Glycerone phosphate + NADPH + H+ (R00844, EC 1.1.1.94). Catalysed by glycerol-3-phosphate dehydrogenase (NAD(P)+): gpsA.
  sn-Glycerol 3-phosphate <=> Glycerone phosphate. sn-Glycerol 3-phosphate + Oxygen <=> Glycerone phosphate + Hydrogen peroxide (R00846, EC 1.1.3.21). Catalysed by alpha-glycerophosphate oxidase: glpO (NCTC13766_00420).
  sn-Glycerol 3-phosphate => 1-Acyl-sn-glycerol 3-phosphate. Acyl phosphate + sn-Glycerol 3-phosphate <=> 1-Acyl-sn-glycerol 3-phosphate + Orthophosphate (R12241, EC 2.3.1.275). Catalysed by acyl phosphate:glycerol-3-phosphate acyltransferase: plsY (NCTC13766_01286).
  sn-Glycero-3-phosphoethanolamine => Ethanolamine + sn-Glycerol 3-phosphate. sn-Glycero-3-phosphoethanolamine + H2O <=> Ethanolamine + sn-Glycerol 3-phosphate (R01470, EC 3.1.4.46). Catalysed by glycerophosphoryl diester phosphodiesterase: ugpQ.
  CDP-diacylglycerol => Phosphatidylglycerophosphate. CDP-diacylglycerol + sn-Glycerol 3-phosphate <=> CMP + Phosphatidylglycerophosphate (R01801, EC 2.7.8.5). Catalysed by CDP-diacylglycerol---glycerol-3-phosphate 3-phosphatidyltransferase: pgsA (NCTC13766_00008).
  Phosphatidylglycerol => Cardiolipin. 2 Phosphatidylglycerol <=> Cardiolipin + Glycerol (R07390, EC 2.7.8.-). Catalysed by cardiolipin synthase A/B: cls (NCTC13766_01196).

This pathway is Glycerophospholipid metabolism - Streptococcus urinalis.
KEGG pathway surn00564
Class: Metabolism > Lipid metabolism
